L-valine degradation in Paenacidovorax caeni

Class: Amino-acid degradation. Proteins placed by automatic annotation (unreviewed entries).

Member: 3-hydroxyisobutyrate dehydrogenase (EC 1.1.1.31). Genes: SAMN04489707_100887 (A0A1I7H4J4)
  3-hydroxy-2-methylpropanoate + NAD(+) = 2-methyl-3-oxopropanoate + NADH + H(+) [RHEA:17681]
